Pyridoxine 5'-phosphate biosynthesis in Chromobacterium paludis

Class: Cofactor biosynthesis. Proteins placed by automatic annotation (unreviewed entries).

Sub-pathway: pyridoxine 5'-phosphate from D-erythrose 4-phosphate
Step 3 of 5: phosphoserine transaminase (EC 2.6.1.52). Genes: serC (FYK34_06655, A0A5C1DH15)
  O-phospho-L-serine + 2-oxoglutarate = 3-phosphooxypyruvate + L-glutamate [RHEA:14329]
  4-(phosphooxy)-L-threonine + 2-oxoglutarate = (R)-3-hydroxy-2-oxo-4-phosphooxybutanoate + L-glutamate [RHEA:16573]
Step 4 of 5: 4-hydroxythreonine-4-phosphate dehydrogenase (EC 1.1.1.262). Genes: pdxA (FYK34_19125, A0A5C1DLQ6)
  4-(phosphooxy)-L-threonine + NAD(+) = 3-amino-2-oxopropyl phosphate + CO2 + NADH [RHEA:32275]
Step 5 of 5: pyridoxine 5'-phosphate synthase (EC 2.6.99.2). Genes: pdxJ (FYK34_05270, A0A5C1DEG7)
  3-amino-2-oxopropyl phosphate + 1-deoxy-D-xylulose 5-phosphate = pyridoxine 5'-phosphate + phosphate + 2 H2O + H(+) [RHEA:15265]
